Prostaglandin biosynthesis in Panicum hallii var. hallii

Class: Lipid metabolism. Proteins placed by automatic annotation (unreviewed entries).

Member: prostaglandin-E synthase (EC 5.3.99.3). Genes: GQ55_5G272200 (A0A2T7DKN9)
  prostaglandin H2 = prostaglandin E2 [RHEA:12893]
  prostaglandin H2 = (12S)-hydroxy-(5Z,8E,10E)-heptadecatrienoate + malonaldehyde [RHEA:48644]
